Organism: Sulfurovum indicum. Proteins placed by automatic annotation (unreviewed entries).

Sub-pathway: 1-deoxy-D-xylulose 5-phosphate from D-glyceraldehyde 3-phosphate and pyruvate
Step 1 of 1: 1-deoxy-D-xylulose-5-phosphate synthase (EC 2.2.1.7). Genes: dxs (IMZ28_02025, A0A7M1S4D1)
  D-glyceraldehyde 3-phosphate + pyruvate + H(+) = 1-deoxy-D-xylulose 5-phosphate + CO2 [RHEA:12605]

Pathway: 1-deoxy-D-xylulose 5-phosphate biosynthesis (metabolic intermediate biosynthesis) in Sulfurovum indicum.
